One subsystem of AGORA2 Coprococcus eutactus ERR1203946, a genome-scale metabolic model of Coprococcus eutactus ERR1203946, version 2.01: 166 reactions and 18 genes (part 1 of 2).

1. 1,3-propanediol dehydrogenase, reversible, EC 1.1.1.202
   3-Hydroxypropanal + H+ + NADH <=> Propane-1,3-diol + NAD+  (cytosol)
   Genes: ERR1203946.contigs.RAST.CDS.1763

2. 14-methyl-hexa-decanoyl-ACP[acyl-carrier-protein] transferase, EC 2.3.1.180
   14-methyl-hexa-decanoyl-ACP + CoA <=> acyl carrier protein + fa12coa,Anteiso-C17:0 CoA Anteisoheptadecanoyl-CoA  (cytosol)
   Genes: ERR1203946.contigs.RAST.CDS.2078

3. 2-methylbutanoyl-CoA[acyl-carrier-protein] transferase, EC 2.3.1.180
   2-methylbutanoyl-CoA(4-) + acyl carrier protein <=> 2-methylbutanoyl-ACP,2-methylbutyryl-ACP + CoA  (cytosol)
   Genes: ERR1203946.contigs.RAST.CDS.2078

4. 12-methyl-tetra-decanoyl-ACP[acyl-carrier-protein] transferase, EC 2.3.1.180
   12-methyl-tetra-decanoyl-ACP + CoA <=> acyl carrier protein + fa4coa,Anteiso-C15:0 CoA Anteisopentadecanoyl-CoA  (cytosol)
   Genes: ERR1203946.contigs.RAST.CDS.2078

5. 2-methylpropionyl-CoA[acyl-carrier-protein] transferase, EC 2.3.1.180
   acyl carrier protein + isobutyryl-CoA(4-) <=> 2-methylpropionyl-ACP,isobutyryl-ACP + CoA  (cytosol)
   Genes: ERR1203946.contigs.RAST.CDS.2078

6. 14-methyl-pentadecanoyl-ACP[acyl-carrier-protein] transferase, EC 2.3.1.180
   14-methyl-pentadecanoyl-ACP + CoA <=> acyl carrier protein + fa6coa,Iso-C16:0 CoA Isohexadecanoyl-CoA  (cytosol)
   Genes: ERR1203946.contigs.RAST.CDS.2078

7. 15-methyl-hexa-decanoyl-ACP[acyl-carrier-protein] transferase, EC 2.3.1.180
   15-methyl-hexa-decanoyl-ACP + CoA <=> acyl carrier protein + fa11coa, Iso-C17:0 CoA Isoheptadecanoyl-CoA  (cytosol)
   Genes: ERR1203946.contigs.RAST.CDS.2078

8. 13-methyl-tetra-decanoyl-ACP[acyl-carrier-protein] transferase, EC 2.3.1.180
   13-methyl-tetra-decanoyl-ACP + CoA <=> acyl carrier protein + fa3coa,Iso-C15:0 CoA Isopentadecanoyl-CoA  (cytosol)
   Genes: ERR1203946.contigs.RAST.CDS.2078

9. 12-methyl-tridecanoyl-ACP[acyl-carrier-protein] transferase, EC 2.3.1.180
   12-methyl-tridecanoyl-ACP + CoA <=> acyl carrier protein + fa1coa,Iso-C14:0 CoA Isotetradecanoyl-CoA  (cytosol)
   Genes: ERR1203946.contigs.RAST.CDS.2078

10. 3-methylbutanoyl-CoA[acyl-carrier-protein] transferase, EC 2.3.1.180
   acyl carrier protein + Isovaleryl-CoA <=> 3-methylbutanoyl-ACP,isovaleryl-ACP + CoA  (cytosol)
   Genes: ERR1203946.contigs.RAST.CDS.2078

11. hexadecanoyl-ACP[acyl-carrier-protein] transferase, EC 2.3.1.180
   CoA + Palmitoyl-ACP (n-C16:0ACP) <=> acyl carrier protein + Palmitoyl-CoA (n-C16:0CoA)  (cytosol)
   Genes: ERR1203946.contigs.RAST.CDS.2078

12. stearyl-ACP[acyl-carrier-protein] transferase, EC 2.3.1.180
   CoA + Octadecanoyl-ACP (n-C18:0ACP) <=> acyl carrier protein + Stearoyl-CoA (n-C18:0CoA)  (cytosol)
   Genes: ERR1203946.contigs.RAST.CDS.2078

13. tetradecanoyl-ACP[acyl-carrier-protein] transferase, EC 2.3.1.180
   CoA + Myristoyl-ACP (n-C14:0ACP) <=> acyl carrier protein + Tetradecanoyl-CoA (n-C14:0CoA)  (cytosol)
   Genes: ERR1203946.contigs.RAST.CDS.2078

14. myristoyl-1-acylglycerol-3-phosphate O-acyltransferase, EC 2.3.1.51
   1-tetradecanoyl-sn-glycerol 3-phosphate + Tetradecanoyl-CoA (n-C14:0CoA) => CoA + 1,2-ditetradecanoyl-sn-glycerol 3-phosphate  (cytosol)
   Genes: ERR1203946.contigs.RAST.CDS.2106 or ERR1203946.contigs.RAST.CDS.2158 or ERR1203946.contigs.RAST.CDS.625

15. CDP-diacylglycerol synthetase (n-C14:0), EC 2.7.7.41
   CTP + H+ + 1,2-ditetradecanoyl-sn-glycerol 3-phosphate => CDP-1,2-ditetradecanoylglycerol + Diphosphate  (cytosol)
   Genes: ERR1203946.contigs.RAST.CDS.1928

16. Phosphatidylglycerol synthase (n-C14:0), EC 2.7.8.5
   CDP-1,2-ditetradecanoylglycerol + Glycerol 3-phosphate => CMP + H+ + Phosphatidylglycerophosphate (ditetradecanoyl, n-C14:0)  (cytosol)
   Genes: ERR1203946.contigs.RAST.CDS.2568

17. phosphatidylglycerol phosphate phosphatase (n-C14:0), EC 3.1.3.27
   H2O + Phosphatidylglycerophosphate (ditetradecanoyl, n-C14:0) => Phosphatidylglycerol (ditetradecanoyl, n-C14:0) + phosphate  (cytosol)
   Genes: ERR1203946.contigs.RAST.CDS.1055

18. myristoyl-cardiolipin synthase, EC 2.7.8.-
   2 Phosphatidylglycerol (ditetradecanoyl, n-C14:0) <=> cardiolipin (tetratetradecanoyl, n-C14:0) + Glycerol  (cytosol)
   Genes: ERR1203946.contigs.RAST.CDS.1349

19. palmitoyl-cardiolipin synthase, EC 2.7.8.-
   2 Phosphatidylglycerol (dihexadecanoyl, n-C16:0) <=> cardiolipin (tetrahexadecanoyl, n-C16:0) + Glycerol  (cytosol)
   Genes: ERR1203946.contigs.RAST.CDS.1349

20. stearoyl-cardiolipin synthase, EC 2.7.8.-
   2 Phosphatidylglycerol (dioctadecanoyl, n-C18:0) <=> cardiolipin (tetraoctadecanoyl, n-C18:0) + Glycerol  (cytosol)
   Genes: ERR1203946.contigs.RAST.CDS.1349

21. anteisopentadecanoyl-cardiolipin synthase, EC 2.7.8.-
   2 Phosphatidylglycerol (12-methyl-tetradecanoyl, anteiso-C15) <=> cardiolipin (12-methyl-tetradecanoyl, anteiso-C15) + Glycerol  (cytosol)
   Genes: ERR1203946.contigs.RAST.CDS.1349

22. anteisoheptadecanoyl-cardiolipin synthase, EC 2.7.8.-
   2 Phosphatidylglycerol (14-methyl-hexadecanoyl, anteiso-C17) <=> cardiolipin (14-methyl-hexadecanoyl, anteiso-C17) + Glycerol  (cytosol)
   Genes: ERR1203946.contigs.RAST.CDS.1349

23. isotetradecanoyl-cardiolipin synthase, EC 2.7.8.-
   2 Phosphatidylglycerol (12-methyltridecanoyl, iso-C14) <=> cardiolipin (12-methyl-tridecanoyl, iso-C14) + Glycerol  (cytosol)
   Genes: ERR1203946.contigs.RAST.CDS.1349

24. isopentadecanoyl-cardiolipin synthase, EC 2.7.8.-
   2 Phosphatidylglycerol (13-methyltetradecanoyl, iso-C15) <=> cardiolipin (13-methyl-tetradecanoyl, iso-C15) + Glycerol  (cytosol)
   Genes: ERR1203946.contigs.RAST.CDS.1349

25. isohexadecanoyl-cardiolipin synthase, EC 2.7.8.-
   2 Phosphatidylglycerol (14-methylpentadecanoyl, iso-C16) <=> cardiolipin (14-methyl-pentadecanoyl, iso-C16) + Glycerol  (cytosol)
   Genes: ERR1203946.contigs.RAST.CDS.1349

26. isoheptadecanoyl-cardiolipin synthase, EC 2.7.8.-
   2 Phosphatidylglycerol (15-methyl-hexadecanoyl, iso-C17) <=> cardiolipin (15-methyl-hexadecanoyl, iso-C17) + Glycerol  (cytosol)
   Genes: ERR1203946.contigs.RAST.CDS.1349

27. Glycerol dehydrogenase, EC 1.1.1.6
   Glycerol + NAD+ => glycerone + H+ + NADH  (cytosol)
   Genes: ERR1203946.contigs.RAST.CDS.2272

28. Glycerol Kinase, EC 2.7.1.30
   ATP + Glycerol => ADP + Glycerol 3-phosphate + H+  (cytosol)
   Genes: ERR1203946.contigs.RAST.CDS.630

29. glycerol-3-phosphate acyltransferase (C12:0), EC 2.3.1.15
   Dodecanoyl-ACP (n-C12:0ACP) + Glycerol 3-phosphate => 1-acyl-sn-glycerol 3-phosphate(2-) + acyl carrier protein  (cytosol)
   Genes: ERR1203946.contigs.RAST.CDS.2672 and ERR1203946.contigs.RAST.CDS.2713

30. 1-tetradecanoyl-sn-glycerol 3-phosphate O-acyltransferase (n-C12:0), EC 2.3.1.51
   1-acyl-sn-glycerol 3-phosphate(2-) + Dodecanoyl-ACP (n-C12:0ACP) => acyl carrier protein + 1,2-didodecanoyl-sn-glycerol 3-phosphate  (cytosol)
   Genes: ERR1203946.contigs.RAST.CDS.2106 or ERR1203946.contigs.RAST.CDS.625 or ERR1203946.contigs.RAST.CDS.2158

31. CDP-diacylglycerol synthetase (n-C12:0), EC 2.7.7.41
   CTP + H+ + 1,2-didodecanoyl-sn-glycerol 3-phosphate => CDP-1,2-didodecanoylglycerol + Diphosphate  (cytosol)
   Genes: ERR1203946.contigs.RAST.CDS.1928

32. Phosphatidylglycerol synthase (n-C12:0), EC 2.7.8.5
   CDP-1,2-didodecanoylglycerol + Glycerol 3-phosphate => CMP + H+ + Phosphatidylglycerophosphate (didodecanoyl, n-C12:0)  (cytosol)
   Genes: ERR1203946.contigs.RAST.CDS.2568

33. phosphatidylglycerol phosphate phosphatase (n-C14:0), EC 3.1.3.27
   H2O + Phosphatidylglycerophosphate (didodecanoyl, n-C12:0) => Phosphatidylglycerol (didodecanoyl, n-C12:0) + phosphate  (cytosol)
   Genes: ERR1203946.contigs.RAST.CDS.1055

34. Phosphatidylserine syntase (n-C12:0), EC 2.7.8.8
   CDP-1,2-didodecanoylglycerol + L-serine => CMP + H+ + phosphatidylserine (didodecanoyl, n-C12:0)  (cytosol)
   Genes: ERR1203946.contigs.RAST.CDS.2590

35. Phosphatidylserine decarboxylase (n-C12:0), EC 4.1.1.65
   H+ + phosphatidylserine (didodecanoyl, n-C12:0) => CO2 + phosphatidylethanolamine (didodecanoyl, n-C12:0)  (cytosol)
   Genes: ERR1203946.contigs.RAST.CDS.2591

36. Lysophospholipase L1 (2-acylglycerophosphotidate, n-C12:0), EC 3.1.1.5
   1-acyl-sn-glycerol 3-phosphate(2-) + H2O => laurate + Glycerol 3-phosphate + H+  (cytosol)
   Genes: ERR1203946.contigs.RAST.CDS.242

37. glycerol-3-phosphate acyltransferase (C14:0), EC 2.3.1.15
   Glycerol 3-phosphate + Myristoyl-ACP (n-C14:0ACP) => 1-tetradecanoyl-sn-glycerol 3-phosphate + acyl carrier protein  (cytosol)
   Genes: ERR1203946.contigs.RAST.CDS.2672 and ERR1203946.contigs.RAST.CDS.2713

38. 1-tetradecanoyl-sn-glycerol 3-phosphate O-acyltransferase (n-C14:0), EC 2.3.1.51
   1-tetradecanoyl-sn-glycerol 3-phosphate + Myristoyl-ACP (n-C14:0ACP) => acyl carrier protein + 1,2-ditetradecanoyl-sn-glycerol 3-phosphate  (cytosol)
   Genes: ERR1203946.contigs.RAST.CDS.625 or ERR1203946.contigs.RAST.CDS.2158 or ERR1203946.contigs.RAST.CDS.2106

39. Lysophospholipase L1 (2-acylglycerophosphotidate, n-C14:0), EC 3.1.1.5
   1-tetradecanoyl-sn-glycerol 3-phosphate + H2O => Glycerol 3-phosphate + H+ + tetradecanoate (n-C14:0)  (cytosol)
   Genes: ERR1203946.contigs.RAST.CDS.242

40. glycerol-3-phosphate acyltransferase (C14:1), EC 2.3.1.15
   Glycerol 3-phosphate + cis-tetradec-7-enoyl-[acyl-carrier protein] (n-C14:1) => 1-tetradec-7-enoyl-sn-glycerol 3-phosphate + acyl carrier protein  (cytosol)
   Genes: ERR1203946.contigs.RAST.CDS.2713 and ERR1203946.contigs.RAST.CDS.2672

41. 1-tetradec-7-enoyl-sn-glycerol 3-phosphate O-acyltransferase (n-C14:1), EC 2.3.1.51
   1-tetradec-7-enoyl-sn-glycerol 3-phosphate + cis-tetradec-7-enoyl-[acyl-carrier protein] (n-C14:1) => acyl carrier protein + 1,2-ditetradec-7-enoyl-sn-glycerol 3-phosphate  (cytosol)
   Genes: ERR1203946.contigs.RAST.CDS.625 or ERR1203946.contigs.RAST.CDS.2158 or ERR1203946.contigs.RAST.CDS.2106

42. CDP-diacylglycerol synthetase (n-C14:1), EC 2.7.7.41
   CTP + H+ + 1,2-ditetradec-7-enoyl-sn-glycerol 3-phosphate => CDP-1,2-ditetradec-7-enoylglycerol + Diphosphate  (cytosol)
   Genes: ERR1203946.contigs.RAST.CDS.1928

43. Phosphatidylglycerol synthase (n-C14:1), EC 2.7.8.5
   CDP-1,2-ditetradec-7-enoylglycerol + Glycerol 3-phosphate => CMP + H+ + Phosphatidylglycerophosphate (ditetradec-7-enoyl, n-C14:1)  (cytosol)
   Genes: ERR1203946.contigs.RAST.CDS.2568

44. phosphatidylglycerol phosphate phosphatase (n-C14:1), EC 3.1.3.27
   H2O + Phosphatidylglycerophosphate (ditetradec-7-enoyl, n-C14:1) => Phosphatidylglycerol (ditetradec-7-enoyl, n-C14:1) + phosphate  (cytosol)
   Genes: ERR1203946.contigs.RAST.CDS.1055

45. Phosphatidylserine syntase (n-C14:1), EC 2.7.8.8
   CDP-1,2-ditetradec-7-enoylglycerol + L-serine => CMP + H+ + phosphatidylserine (ditetradec-7-enoyl, n-C14:1)  (cytosol)
   Genes: ERR1203946.contigs.RAST.CDS.2590

46. Phosphatidylserine decarboxylase (n-C14:1), EC 4.1.1.65
   H+ + phosphatidylserine (ditetradec-7-enoyl, n-C14:1) => CO2 + phosphatidylethanolamine (ditetradec-7-enoyl, n-C14:1)  (cytosol)
   Genes: ERR1203946.contigs.RAST.CDS.2591

47. Lysophospholipase L1 (2-acylglycerophosphotidate, n-C14:1), EC 3.1.1.5
   1-tetradec-7-enoyl-sn-glycerol 3-phosphate + H2O => Glycerol 3-phosphate + H+ + tetradecenoate (n-C14:1)  (cytosol)
   Genes: ERR1203946.contigs.RAST.CDS.242

48. glycerol-3-phosphate acyltransferase (C16:0), EC 2.3.1.15
   Glycerol 3-phosphate + Palmitoyl-ACP (n-C16:0ACP) => 1-hexadecanoyl-sn-glycerol 3-phosphate + acyl carrier protein  (cytosol)
   Genes: ERR1203946.contigs.RAST.CDS.2713 and ERR1203946.contigs.RAST.CDS.2672

49. palmitoyl-1-acylglycerol-3-phosphate O-acyltransferase, EC 2.3.1.51
   1-hexadecanoyl-sn-glycerol 3-phosphate + Palmitoyl-CoA (n-C16:0CoA) => CoA + 1,2-dihexadecanoyl-sn-glycerol 3-phosphate  (cytosol)
   Genes: ERR1203946.contigs.RAST.CDS.2158 or ERR1203946.contigs.RAST.CDS.625 or ERR1203946.contigs.RAST.CDS.2106

50. CDP-diacylglycerol synthetase (n-C16:0), EC 2.7.7.41
   CTP + H+ + 1,2-dihexadecanoyl-sn-glycerol 3-phosphate => CDP-1,2-dihexadecanoylglycerol + Diphosphate  (cytosol)
   Genes: ERR1203946.contigs.RAST.CDS.1928

51. Phosphatidylglycerol synthase (n-C16:0), EC 2.7.8.5
   CDP-1,2-dihexadecanoylglycerol + Glycerol 3-phosphate => CMP + H+ + Phosphatidylglycerophosphate (dihexadecanoyl, n-C16:0)  (cytosol)
   Genes: ERR1203946.contigs.RAST.CDS.2568

52. phosphatidylglycerol phosphate phosphatase (n-C16:0), EC 3.1.3.27
   H2O + Phosphatidylglycerophosphate (dihexadecanoyl, n-C16:0) => Phosphatidylglycerol (dihexadecanoyl, n-C16:0) + phosphate  (cytosol)
   Genes: ERR1203946.contigs.RAST.CDS.1055

53. Phosphatidylserine syntase (n-C16:0), EC 2.7.8.8
   CDP-1,2-dihexadecanoylglycerol + L-serine => CMP + H+ + phosphatidylserine (dihexadecanoyl, n-C16:0)  (cytosol)
   Genes: ERR1203946.contigs.RAST.CDS.2590

54. Phosphatidylserine decarboxylase (n-C16:0), EC 4.1.1.65
   H+ + phosphatidylserine (dihexadecanoyl, n-C16:0) => CO2 + phosphatidylethanolamine (dihexadecanoyl, n-C16:0)  (cytosol)
   Genes: ERR1203946.contigs.RAST.CDS.2591

55. 1-hexadecanoyl-sn-glycerol 3-phosphate O-acyltransferase (n-C16:0), EC 2.3.1.51
   1-hexadecanoyl-sn-glycerol 3-phosphate + Palmitoyl-ACP (n-C16:0ACP) => acyl carrier protein + 1,2-dihexadecanoyl-sn-glycerol 3-phosphate  (cytosol)
   Genes: ERR1203946.contigs.RAST.CDS.2106 or ERR1203946.contigs.RAST.CDS.2158 or ERR1203946.contigs.RAST.CDS.625

56. Lysophospholipase L1 (2-acylglycerophosphotidate, n-C16:0), EC 3.1.1.5
   1-hexadecanoyl-sn-glycerol 3-phosphate + H2O => Glycerol 3-phosphate + H+ + Hexadecanoate (n-C16:0)  (cytosol)
   Genes: ERR1203946.contigs.RAST.CDS.242

57. glycerol-3-phosphate acyltransferase (C16:1), EC 2.3.1.15
   Glycerol 3-phosphate + cis-hexadec-9-enoyl-[acyl-carrier protein] (n-C16:1) => 1-hexadec-9-enoyl-sn-glycerol 3-phosphate + acyl carrier protein  (cytosol)
   Genes: ERR1203946.contigs.RAST.CDS.2672 and ERR1203946.contigs.RAST.CDS.2713

58. 1-hexadec-7-enoyl-sn-glycerol 3-phosphate O-acyltransferase (n-C16:1), EC 2.3.1.51
   1-hexadec-9-enoyl-sn-glycerol 3-phosphate + cis-hexadec-9-enoyl-[acyl-carrier protein] (n-C16:1) => acyl carrier protein + 1,2-dihexadec-9-enoyl-sn-glycerol 3-phosphate  (cytosol)
   Genes: ERR1203946.contigs.RAST.CDS.2158 or ERR1203946.contigs.RAST.CDS.625 or ERR1203946.contigs.RAST.CDS.2106

59. CDP-diacylglycerol synthetase (n-C16:1), EC 2.7.7.41
   CTP + H+ + 1,2-dihexadec-9-enoyl-sn-glycerol 3-phosphate => CDP-1,2-dihexadec-9-enoylglycerol + Diphosphate  (cytosol)
   Genes: ERR1203946.contigs.RAST.CDS.1928

60. Phosphatidylglycerol synthase (n-C16:1), EC 2.7.8.5
   CDP-1,2-dihexadec-9-enoylglycerol + Glycerol 3-phosphate => CMP + H+ + Phosphatidylglycerophosphate (dihexadec-9-enoyl, n-C16:1)  (cytosol)
   Genes: ERR1203946.contigs.RAST.CDS.2568

61. phosphatidylglycerol phosphate phosphatase (n-C16:1), EC 3.1.3.27
   H2O + Phosphatidylglycerophosphate (dihexadec-9-enoyl, n-C16:1) => Phosphatidylglycerol (dihexadec-9-enoyl, n-C16:1) + phosphate  (cytosol)
   Genes: ERR1203946.contigs.RAST.CDS.1055

62. Phosphatidylserine syntase (n-C16:1), EC 2.7.8.8
   CDP-1,2-dihexadec-9-enoylglycerol + L-serine => CMP + H+ + phosphatidylserine (dihexadec-9-enoyl, n-C16:1)  (cytosol)
   Genes: ERR1203946.contigs.RAST.CDS.2590

63. Phosphatidylserine decarboxylase (n-C16:1), EC 4.1.1.65
   H+ + phosphatidylserine (dihexadec-9-enoyl, n-C16:1) => CO2 + phosphatidylethanolamine (dihexadec-9enoyl, n-C16:1)  (cytosol)
   Genes: ERR1203946.contigs.RAST.CDS.2591

64. Lysophospholipase L1 (2-acylglycerophosphotidate, n-C16:1), EC 3.1.1.5
   1-hexadec-9-enoyl-sn-glycerol 3-phosphate + H2O => Glycerol 3-phosphate + H+ + Hexadecenoate (n-C16:1)  (cytosol)
   Genes: ERR1203946.contigs.RAST.CDS.242

65. glycerol-3-phosphate acyltransferase (C18:0), EC 2.3.1.15
   Glycerol 3-phosphate + Octadecanoyl-ACP (n-C18:0ACP) => 1-octadecanoyl-sn-glycerol 3-phosphate + acyl carrier protein  (cytosol)
   Genes: ERR1203946.contigs.RAST.CDS.2672 and ERR1203946.contigs.RAST.CDS.2713

66. stearoyl-1-acylglycerol-3-phosphate O-acyltransferase, EC 2.3.1.51
   1-octadecanoyl-sn-glycerol 3-phosphate + Stearoyl-CoA (n-C18:0CoA) => CoA + 1,2-dioctadecanoyl-sn-glycerol 3-phosphate  (cytosol)
   Genes: ERR1203946.contigs.RAST.CDS.625 or ERR1203946.contigs.RAST.CDS.2158 or ERR1203946.contigs.RAST.CDS.2106

67. CDP-diacylglycerol synthetase (n-C18:0), EC 2.7.7.41
   CTP + H+ + 1,2-dioctadecanoyl-sn-glycerol 3-phosphate => CDP-1,2-dioctadecanoylglycerol + Diphosphate  (cytosol)
   Genes: ERR1203946.contigs.RAST.CDS.1928

68. Phosphatidylglycerol synthase (n-C18:0), EC 2.7.8.5
   CDP-1,2-dioctadecanoylglycerol + Glycerol 3-phosphate => CMP + H+ + Phosphatidylglycerophosphate (dioctadecanoyl, n-C18:0)  (cytosol)
   Genes: ERR1203946.contigs.RAST.CDS.2568

69. phosphatidylglycerol phosphate phosphatase (n-C18:0), EC 3.1.3.27
   H2O + Phosphatidylglycerophosphate (dioctadecanoyl, n-C18:0) => Phosphatidylglycerol (dioctadecanoyl, n-C18:0) + phosphate  (cytosol)
   Genes: ERR1203946.contigs.RAST.CDS.1055

70. Phosphatidylserine syntase (n-C18:0), EC 2.7.8.8
   CDP-1,2-dioctadecanoylglycerol + L-serine => CMP + H+ + phosphatidylserine (dioctadecanoyl, n-C18:0)  (cytosol)
   Genes: ERR1203946.contigs.RAST.CDS.2590

71. Phosphatidylserine decarboxylase (n-C18:0), EC 4.1.1.65
   H+ + phosphatidylserine (dioctadecanoyl, n-C18:0) => CO2 + phosphatidylethanolamine (dioctadecanoyl, n-C18:0)  (cytosol)
   Genes: ERR1203946.contigs.RAST.CDS.2591

72. 1-octadecanoyl-sn-glycerol 3-phosphate O-acyltransferase (n-C18:0), EC 2.3.1.51
   1-octadecanoyl-sn-glycerol 3-phosphate + Octadecanoyl-ACP (n-C18:0ACP) => acyl carrier protein + 1,2-dioctadecanoyl-sn-glycerol 3-phosphate  (cytosol)
   Genes: ERR1203946.contigs.RAST.CDS.2106 or ERR1203946.contigs.RAST.CDS.625 or ERR1203946.contigs.RAST.CDS.2158

73. Lysophospholipase L1 (2-acylglycerophosphotidate, n-C18:0), EC 3.1.1.5
   1-octadecanoyl-sn-glycerol 3-phosphate + H2O => Glycerol 3-phosphate + H+ + octadecanoate (n-C18:0)  (cytosol)
   Genes: ERR1203946.contigs.RAST.CDS.242

74. glycerol-3-phosphate acyltransferase (C18:1), EC 2.3.1.15
   Glycerol 3-phosphate + cis-octadec-11-enoyl-[acyl-carrier protein] (n-C18:1) => 1-octadec-11-enoyl-sn-glycerol 3-phosphate + acyl carrier protein  (cytosol)
   Genes: ERR1203946.contigs.RAST.CDS.2713 and ERR1203946.contigs.RAST.CDS.2672

75. 1-octadec-7-enoyl-sn-glycerol 3-phosphate O-acyltransferase (n-C18:1), EC 2.3.1.51
   1-octadec-11-enoyl-sn-glycerol 3-phosphate + cis-octadec-11-enoyl-[acyl-carrier protein] (n-C18:1) => acyl carrier protein + 1,2-dioctadec-11-enoyl-sn-glycerol 3-phosphate  (cytosol)
   Genes: ERR1203946.contigs.RAST.CDS.625 or ERR1203946.contigs.RAST.CDS.2158 or ERR1203946.contigs.RAST.CDS.2106

76. CDP-diacylglycerol synthetase (n-C18:1), EC 2.7.7.41
   CTP + H+ + 1,2-dioctadec-11-enoyl-sn-glycerol 3-phosphate => CDP-1,2-dioctadec-11-enoylglycerol + Diphosphate  (cytosol)
   Genes: ERR1203946.contigs.RAST.CDS.1928

77. Phosphatidylglycerol synthase (n-C18:1), EC 2.7.8.5
   CDP-1,2-dioctadec-11-enoylglycerol + Glycerol 3-phosphate => CMP + H+ + Phosphatidylglycerophosphate (dioctadec-11-enoyl, n-C18:1)  (cytosol)
   Genes: ERR1203946.contigs.RAST.CDS.2568

78. phosphatidylglycerol phosphate phosphatase (n-C18:1), EC 3.1.3.27
   H2O + Phosphatidylglycerophosphate (dioctadec-11-enoyl, n-C18:1) => Phosphatidylglycerol (dioctadec-11-enoyl, n-C18:1) + phosphate  (cytosol)
   Genes: ERR1203946.contigs.RAST.CDS.1055

79. Phosphatidylserine syntase (n-C18:1), EC 2.7.8.8
   CDP-1,2-dioctadec-11-enoylglycerol + L-serine => CMP + H+ + phosphatidylserine (dioctadec-11-enoyl, n-C18:1)  (cytosol)
   Genes: ERR1203946.contigs.RAST.CDS.2590

80. Phosphatidylserine decarboxylase (n-C18:1), EC 4.1.1.65
   H+ + phosphatidylserine (dioctadec-11-enoyl, n-C18:1) => CO2 + phosphatidylethanolamine (dioctadec-11-enoyl, n-C18:1)  (cytosol)
   Genes: ERR1203946.contigs.RAST.CDS.2591

81. Lysophospholipase L1 (2-acylglycerophosphotidate, n-C18:1), EC 3.1.1.5
   1-octadec-11-enoyl-sn-glycerol 3-phosphate + H2O => Glycerol 3-phosphate + H+ + octadecenoate (n-C18:1)  (cytosol)
   Genes: ERR1203946.contigs.RAST.CDS.242

82. anteisopentadecanoyl-glycerol-3-phosphate O-acyltransferase, EC 2.3.1.15
   fa4coa,Anteiso-C15:0 CoA Anteisopentadecanoyl-CoA + Glycerol 3-phosphate + H+ => 1-anteisopentadecanoyl-sn-glycerol 3-phosphate (12-methyl-tetradecanoyl, anteiso-C15) + CoA  (cytosol)
   Genes: ERR1203946.contigs.RAST.CDS.2672 and ERR1203946.contigs.RAST.CDS.2713

83. anteisopentadecanoyl-1-acylglycerol-3-phosphate O-acyltransferase, EC 2.3.1.51
   1-anteisopentadecanoyl-sn-glycerol 3-phosphate (12-methyl-tetradecanoyl, anteiso-C15) + fa4coa,Anteiso-C15:0 CoA Anteisopentadecanoyl-CoA => CoA + H+ + 1,2-dianteisopentadecanoyl-sn-glycerol 3-phosphate (12-methyl-tetradecanoyl, anteiso-C15)  (cytosol)
   Genes: ERR1203946.contigs.RAST.CDS.2106 or ERR1203946.contigs.RAST.CDS.2158 or ERR1203946.contigs.RAST.CDS.625

84. anteisopentadecanoyl-phosphatidate cytidylyltransferase, EC 2.7.7.41
   CTP + H+ + 1,2-dianteisopentadecanoyl-sn-glycerol 3-phosphate (12-methyl-tetradecanoyl, anteiso-C15) => CDP-1,2-dianteisopentadecanoylglycerol (12-methyl-tetradecanoyl, anteiso-C15) + Diphosphate  (cytosol)
   Genes: ERR1203946.contigs.RAST.CDS.1928

85. anteisopentadecanoyl-CDPdiacylglycerolsn-glycerol-3-phosphate 3-phosphatidyltransferase, EC 2.7.8.5
   CDP-1,2-dianteisopentadecanoylglycerol (12-methyl-tetradecanoyl, anteiso-C15) + Glycerol 3-phosphate => CMP + H+ + Phosphatidylglycerophosphate (12-methyl-tetradecanoyl, anteiso-C15)  (cytosol)
   Genes: ERR1203946.contigs.RAST.CDS.2568

86. anteisopentadecanoyl-Phosphatidylglycerophosphate phosphohydrolase, EC 3.1.3.27
   H2O + Phosphatidylglycerophosphate (12-methyl-tetradecanoyl, anteiso-C15) => Phosphatidylglycerol (12-methyl-tetradecanoyl, anteiso-C15) + phosphate  (cytosol)
   Genes: ERR1203946.contigs.RAST.CDS.1055

87. anteisopentadecanoyl-CDPdiacylglycerol-serine O-phosphatidyltransferase, EC 2.7.8.8
   CDP-1,2-dianteisopentadecanoylglycerol (12-methyl-tetradecanoyl, anteiso-C15) + L-serine => CMP + H+ + Phosphatidylserine (12-methyl-tetradecanoyl, anteiso-C15)  (cytosol)
   Genes: ERR1203946.contigs.RAST.CDS.2590

Subsystem: Glycerophospholipid metabolism